KBase model GCF_000230715.2: Inorganic Ion Transport and Metabolism
Organism: Natronobacterium gregoryi SP2
7 reactions and 20 genes.
The model file names no subsystems; reactions are grouped by the subsystem or pathway that their identifiers have in BiGG, VMH, KEGG or MetaCyc, so a group may be only a fragment of its pathway.

reaction | equation | compartment | EC | gene rule | PMID
Cadmium-translocating P-type ATPase | H2O [cytosol] + ATP [cytosol] + Cd2+ [cytosol] → ADP [cytosol] + Phosphate [cytosol] + H+ [cytosol] + Cd2+ [extracellular space] | several | 3.6.3.3, 3.6.3.46, 3.A.3.-.- | NATGR_RS08750 and NATGR_RS08915 and NATGR_RS13950 and NATGR_RS02030 and NATGR_RS14375 and NATGR_RS00450 and NATGR_RS02285 | -
iron (II) transport via ABC system | H2O [cytosol] + ATP [cytosol] + Fe2+ [extracellular space] → ADP [cytosol] + Phosphate [cytosol] + H+ [cytosol] + Fe2+ [cytosol] | several | - | NATGR_RS01595 | -
phosphate-transporting ATPase | H2O [cytosol] + ATP [cytosol] + Phosphate [extracellular space] ⇌ ADP [cytosol] + 2 Phosphate [cytosol] + H+ [cytosol] | several | 3.6.3.27, 3.A.1.7.-, 7.3.2.1 | pstC [NATGR_RS03625] and pstA [NATGR_RS01670] and pstC [NATGR_RS13615] and NATGR_RS01680 and NATGR_RS03615 and NATGR_RS13620 and pstB [NATGR_RS01665] and pstA [NATGR_RS13610] and pstB [NATGR_RS13605] and pstC [NATGR_RS01675] and phnE [NATGR_RS13565] | -
zinc transport via ABC system | H2O [cytosol] + ATP [cytosol] + Zn2+ [extracellular space] → ADP [cytosol] + Phosphate [cytosol] + Zn2+ [cytosol] + H+ [cytosol] | several | 3.A.1.15.-, 7.2.2.s | NATGR_RS00440 and NATGR_RS00435 and NATGR_RS00430 and NATGR_RS15690 and NATGR_RS15700 | -
ATP phosphohydrolase (ferric-ion-transporting) | H2O [cytosol] + ATP [cytosol] + fe3 [extracellular space] → ADP [cytosol] + Phosphate [cytosol] + H+ [cytosol] + fe3 [cytosol] | several | 3.6.3.30, 7.2.2.e | - | -
Mercury (Hg+2) ABC transporter | H2O [cytosol] + ATP [cytosol] + Hg2+ [cytosol] → ADP [cytosol] + Phosphate [cytosol] + H+ [cytosol] + Hg2+ [extracellular space] | several | - | NATGR_RS08750 and NATGR_RS08915 and NATGR_RS13950 and NATGR_RS02030 and NATGR_RS14375 and NATGR_RS00450 and NATGR_RS02285 | -
Hydrogen sulfide oxidation | Sulfate + H+ → 2 O2 + H2S | cytosol | - | - | -

Genes: NATGR_RS08750, NATGR_RS08915, NATGR_RS13950, NATGR_RS02030, NATGR_RS14375, NATGR_RS00450, NATGR_RS02285, NATGR_RS01595, pstC, pstA, NATGR_RS01680, NATGR_RS03615, NATGR_RS13620, pstB, phnE, NATGR_RS00440, NATGR_RS00435, NATGR_RS00430, NATGR_RS15690, NATGR_RS15700